Pectin degradation in Zea mays

Class: Glycan metabolism. Proteins placed by automatic annotation (unreviewed entries).

Sub-pathway: 2-dehydro-3-deoxy-D-gluconate from pectin
Step 1 of 5: pectinesterase (EC 3.1.1.11). Genes: B4F9U3, B4FCJ7, B4FCM1, B4FCY2, B4FI46, B4FKZ4, B4FRR6, B6SSX0, B6SZL3, B6TMD5, B6TZ43, B6U6B3, B6UCK8, B8A0X6, B8A1C3, B8A2X5, C0HGE0, C0PFP7, C4IZT1, C4J3B1, C4J543, LOC100278720 (K7TP23), LOC103635516 (K7UUE2), C5 (O24596), LOC107546770 (A0A1D6E975), LOC103635870 (A0A1D6FU21), LOC103633883 (A0A1D6I082), LOC103633411 (A0A1D6IJ74), LOC103633554 (A0A1D6IN03), LOC100284955 (A0A1D6IP48), LOC107648854 (A0A1D6JZZ9), LOC100384243 (A0A1D6KNK0), LOC103630641 (A0A1D6MAL2), LOC103650113 (A0A1D6MRY9), LOC103639495 (A0A804LQJ0), LOC103645866 (A0A804M9K5), Zm00001eb112510 (A0A804MUJ4), Zm00001eb145790 (A0A804N9X8), Zm00001eb239290 (A0A804PGW1), LOC100285544 (A0A804PH27), LOC100194282 (A0A804QAE4), LOC103636111 (A0A804QT47), Zm00001eb371160 (A0A804QYZ6), Zm00001eb413800 (A0A804RHV5), LOC118472060 (A0A804U812), Zm00001eb256250 (A0A804U9B4)
  [(1->4)-alpha-D-galacturonosyl methyl ester](n) + n H2O = [(1->4)-alpha-D-galacturonosyl](n) + n methanol + n H(+) [RHEA:22380]

Not placed at a step:
Other members. Genes: B4FKQ3, B4FQN2, B4FTH0, B4FX29, B4FZ74, B6SSS1, B6SWR0, B6TJY9, B6TPL1, B6TSP4, B6TZE6, LOC100283618 (C0HEW0), C0PC85, C0PD62, C0PJB4, C0PMP7, C4J913, LOC542245 (K7V5U2), LOC103637955 (K7W5K6), LOC107275230 (Q43862), LOC100502180 (A0A1D6N9K4), LOC103639034 (A0A1D6P829), Zm00001eb019380 (A0A804LLI2), LOC111590550 (A0A804LQR3), LOC100281581 (A0A804LZ21), LOC100284984 (A0A804LZT3), LOC100216962 (A0A804MC54), LOC100272930 (A0A804MFV1), LOC100281162 (A0A804MIP1), LOC100383399 (A0A804MNH6), LOC100280285 (A0A804N2U4), LOC103652411 (A0A804NB86), LOC100381490 (A0A804NDP6), LOC100280019 (A0A804NIL7), LOC100277001 (A0A804NJG3), LOC100281178 (A0A804NPZ4), Zm00001eb239280 (A0A804PGX8), Zm00001eb239250 (A0A804PHW9), LOC100284055 (A0A804PUJ2), Zm00001eb277200 (A0A804PX56), LOC100194282 (A0A804Q8W2), LOC100191701 (A0A804QH97), Zm00001eb340380 (A0A804QM49), LOC103636583 (A0A804QUZ4), LOC100284356 (A0A804R3F3), Zm00001eb402370 (A0A804RD65), LOC100273705 (A0A804REQ0), LOC542462 (A0A804RIM0), Zm00001eb239260 (A0A804U813), Zm00001eb244670 (A0A804U8F0), A0ACM8QIY6
